EMBL GEMs Lonsdalea quercina subsp quercina ATCC 29281: Transport, Outer Membrane Porin (part 2 of 2)
Organism: Lonsdalea quercina subsp quercina ATCC 29281
224 reactions and 8 genes.
The model file names no subsystems; reactions are grouped by the subsystem or pathway that their identifiers have in BiGG, VMH, KEGG or MetaCyc, so a group may be only a fragment of its pathway.

- Glycerol 3-phosphate [extracellular space] ⇌ Glycerol 3-phosphate [periplasm]. Glycerol-3-phosphate transport via diffusion (extracellular to periplasm), encoded by BLU64_RS05045 [WP_026742700_1].
- Glycolate [extracellular space] ⇌ Glycolate [periplasm]. Glycolate transport via diffusion (extracellular to periplasm), encoded by BLU64_RS05045 [WP_026742700_1].
- Glycerol [extracellular space] ⇌ Glycerol [periplasm]. Glycerol transport via diffusion (extracellular to periplasm), encoded by BLU64_RS02690 [WP_026742270_1] or BLU64_RS05045 [WP_026742700_1] or WP_026743240.1.
- Glycine [extracellular space] ⇌ Glycine [periplasm]. Glycine transport via diffusion (extracellular to periplasm), encoded by BLU64_RS05045 [WP_026742700_1].
- GMP [extracellular space] ⇌ GMP [periplasm]. GMP transport via diffusion (extracellular to periplasm), encoded by BLU64_RS05045 [WP_026742700_1].
- Guanosine [extracellular space] ⇌ Guanosine [periplasm]. Guanosine transport via diffusion (extracellular to periplasm), encoded by BLU64_RS05045 [WP_026742700_1].
- Reduced glutathione [extracellular space] ⇌ Reduced glutathione [periplasm]. Glutathione transport via diffusion (extracellular to periplasm), encoded by BLU64_RS05045 [WP_026742700_1].
- GTP [extracellular space] ⇌ GTP [periplasm]. GTP transport via diffusion (extracellular to periplasm), encoded by BLU64_RS05045 [WP_026742700_1].
- Hydrogen peroxide [extracellular space] ⇌ Hydrogen peroxide [periplasm]. Hydrogen peroxide transport via diffusion (external), encoded by BLU64_RS05045 [WP_026742700_1].
- H2O [extracellular space] ⇌ H2O [periplasm]. H2O transport via diffusion (extracellular to periplasm), encoded by BLU64_RS02690 [WP_026742270_1] or BLU64_RS05045 [WP_026742700_1] or WP_026743240.1 or ompA [WP_026744138_1] (can also be spontaneous).
- Hydrogen sulfide [extracellular space] ⇌ Hydrogen sulfide [periplasm]. H2s transport via diffusion (extracellular to periplasm), encoded by BLU64_RS05045 [WP_026742700_1].
- H2 [extracellular space] ⇌ H2 [periplasm]. Hydrogen transport via diffusion (extracellular to periplasm), encoded by BLU64_RS02690 [WP_026742270_1] or BLU64_RS05045 [WP_026742700_1] or WP_026743240.1.
- 3-hydroxycinnamic acid [extracellular space] ⇌ 3-hydroxycinnamic acid [periplasm]. 3-hydroxycinnamic acid transport via diffusion (extracellular to periplasm), encoded by BLU64_RS05045 [WP_026742700_1].
- Hg2+ [extracellular space] ⇌ Hg2+ [periplasm]. Mercury (Hg+2) transport via diffusion (extracellular to periplasm), encoded by BLU64_RS05045 [WP_026742700_1].
- L-Histidine [extracellular space] ⇌ L-Histidine [periplasm]. L-histidine transport via diffusion (extracellular to periplasm), encoded by BLU64_RS05045 [WP_026742700_1].
- L-Homoserine [extracellular space] ⇌ L-Homoserine [periplasm]. L-homoserine transport via diffusion (extracellular to periplasm), encoded by BLU64_RS05045 [WP_026742700_1].
- 3-(3-hydroxy-phenyl)propionate [extracellular space] ⇌ 3-(3-hydroxy-phenyl)propionate [periplasm]. 3-(3-hydroxyphenyl)propionate transport via diffusion (extracellular to periplasm), encoded by BLU64_RS05045 [WP_026742700_1].
- H+ [extracellular space] ⇌ H+ [periplasm]. Proton transport via diffusion (extracellular to periplasm), encoded by BLU64_RS02690 [WP_026742270_1] or BLU64_RS05045 [WP_026742700_1] or WP_026743240.1.
- Hexanoate (n-C6:0) [extracellular space] ⇌ Hexanoate (n-C6:0) [periplasm]. Hexanoate transport via diffusion (extracellular to periplasm), encoded by BLU64_RS05045 [WP_026742700_1].
- Hypoxanthine [extracellular space] ⇌ Hypoxanthine [periplasm]. Hypoxanthine transport via diffusion (extracellular to periplasm), encoded by BLU64_RS02690 [WP_026742270_1] or BLU64_RS05045 [WP_026742700_1] or WP_026743240.1.
- L-Isoleucine [extracellular space] ⇌ L-Isoleucine [periplasm]. L-isoleucine transport via diffusion (extracellular to periplasm), encoded by BLU64_RS02690 [WP_026742270_1] or BLU64_RS05045 [WP_026742700_1] or WP_026743240.1.
- IMP [extracellular space] ⇌ IMP [periplasm]. IMP transport via diffusion (extracellular to periplasm), encoded by BLU64_RS05045 [WP_026742700_1].
- Indole [extracellular space] ⇌ Indole [periplasm]. Indole transport via diffusion (extracellular to periplasm), encoded by BLU64_RS05045 [WP_026742700_1].
- Myo-Inositol [extracellular space] ⇌ Myo-Inositol [periplasm]. Inositol transport via diffusion (extracellular to periplasm), encoded by BLU64_RS05045 [WP_026742700_1].
- Isethionic acid [extracellular space] ⇌ Isethionic acid [periplasm]. Isethionate transport via diffusion (extracellular to periplasm), encoded by BLU64_RS02690 [WP_026742270_1] or BLU64_RS05045 [WP_026742700_1] or WP_026743240.1.
- Potassium [extracellular space] ⇌ Potassium [periplasm]. Potassium transport via diffusion (extracellular to periplasm), encoded by BLU64_RS02690 [WP_026742270_1] or BLU64_RS05045 [WP_026742700_1] or WP_026743240.1.
- L-alanine-D-glutamate [extracellular space] ⇌ L-alanine-D-glutamate [periplasm]. L-alanyl-D-glutamate transport via diffusion (extracellular to periplasm), encoded by BLU64_RS05045 [WP_026742700_1].
- Lactose [extracellular space] ⇌ Lactose [periplasm]. Lactose transport via diffusion (extracellular to periplasm), encoded by BLU64_RS05045 [WP_026742700_1].
- L-Leucine [extracellular space] ⇌ L-Leucine [periplasm]. L-leucine transport via diffusion (extracellular to periplasm), encoded by BLU64_RS02690 [WP_026742270_1] or BLU64_RS05045 [WP_026742700_1] or WP_026743240.1.
- Lipoate [extracellular space] ⇌ Lipoate [periplasm]. Lipoate transport via diffusion (extracellular to periplasm), encoded by BLU64_RS05045 [WP_026742700_1].
- L-Lactate [extracellular space] ⇌ L-Lactate [periplasm]. L-lactate transport via diffusion (extracellular to periplasm), encoded by BLU64_RS05045 [WP_026742700_1].
- L-Lysine [extracellular space] ⇌ L-Lysine [periplasm]. L-lysine transport via diffusion (extracellular to periplasm), encoded by BLU64_RS02690 [WP_026742270_1] or BLU64_RS05045 [WP_026742700_1] or WP_026743240.1.
- D-Malate [extracellular space] ⇌ D-Malate [periplasm]. D-Malate transport via diffusion (extracellular to periplasm), encoded by BLU64_RS05045 [WP_026742700_1].
- L-Malate [extracellular space] ⇌ L-Malate [periplasm]. Malate transport via diffusion (extracellular to periplasm), encoded by BLU64_RS05045 [WP_026742700_1].
- D-Mannose [extracellular space] ⇌ D-Mannose [periplasm]. D-mannose transport via diffusion (extracellular to periplasm), encoded by BLU64_RS05045 [WP_026742700_1].
- Melibiose [extracellular space] ⇌ Melibiose [periplasm]. Melibiose transport via diffusion (extracellular to periplasm), encoded by BLU64_RS05045 [WP_026742700_1].
- Methanol [extracellular space] ⇌ Methanol [periplasm]. Methanol transport via diffusion (extracellular to periplasm), encoded by BLU64_RS02690 [WP_026742270_1] or BLU64_RS05045 [WP_026742700_1] or WP_026743240.1.
- L-Methionine [extracellular space] ⇌ L-Methionine [periplasm]. L-methionine transport via diffusion (extracellular to periplasm), encoded by BLU64_RS05045 [WP_026742700_1].
- Magnesium [extracellular space] ⇌ Magnesium [periplasm]. Magnesium (Mg+2) transport via diffusion (extracellular to periplasm), encoded by BLU64_RS02690 [WP_026742270_1] or BLU64_RS05045 [WP_026742700_1] or WP_026743240.1.
- Minocycline [extracellular space] ⇌ Minocycline [periplasm]. Minocycline transport via diffusion (extracellular to periplasm), encoded by BLU64_RS05045 [WP_026742700_1].
- D-Mannitol [extracellular space] ⇌ D-Mannitol [periplasm]. Mannitol transport via diffusion (extracellular to periplasm), encoded by BLU64_RS05045 [WP_026742700_1].
- Mn2+ [extracellular space] ⇌ Mn2+ [periplasm]. Manganese (Mn+2) transport via diffusion (extracellular to periplasm), encoded by BLU64_RS02690 [WP_026742270_1] or BLU64_RS05045 [WP_026742700_1] or WP_026743240.1.
- Molybdate [extracellular space] ⇌ Molybdate [periplasm]. Molybdate transport via diffusion (extracellular to periplasm), encoded by BLU64_RS02690 [WP_026742270_1] or BLU64_RS05045 [WP_026742700_1] or WP_026743240.1.
- Methanesulfonate [extracellular space] ⇌ Methanesulfonate [periplasm]. Methanesulfonate transport via diffusion (extracellular to periplasm), encoded by BLU64_RS02690 [WP_026742270_1] or BLU64_RS05045 [WP_026742700_1] or WP_026743240.1.
- Nitrous oxide [extracellular space] ⇌ Nitrous oxide [periplasm]. Nitrious oxide transport via diffusion (extracellular to periplasm), encoded by BLU64_RS05045 [WP_026742700_1].
- Nicotinate [extracellular space] ⇌ Nicotinate [periplasm]. Nicotinic acid transport via diffusion (extracellular to periplasm), encoded by BLU64_RS05045 [WP_026742700_1].
- Sodium [extracellular space] ⇌ Sodium [periplasm]. Sodium transport via diffusion (extracellular to periplasm), encoded by BLU64_RS02690 [WP_026742270_1] or BLU64_RS05045 [WP_026742700_1] or WP_026743240.1.
- Ammonium [extracellular space] ⇌ Ammonium [periplasm]. Ammonia transport via diffusion (extracellular to periplasm), encoded by BLU64_RS02690 [WP_026742270_1] or BLU64_RS05045 [WP_026742700_1] or WP_026743240.1 (can also be spontaneous).
- Nickel [extracellular space] ⇌ Nickel [periplasm]. Nickel transport via diffusion (extracellular to periplasm), encoded by BLU64_RS02690 [WP_026742270_1] or BLU64_RS05045 [WP_026742700_1] or WP_026743240.1.
- NMN [extracellular space] ⇌ NMN [periplasm]. NMN transport via diffusion (extracellular to periplasm), encoded by BLU64_RS05045 [WP_026742700_1].
- Nitrite [extracellular space] ⇌ Nitrite [periplasm]. Nitrite transport via diffusion (extracellular to periplasm), encoded by BLU64_RS02690 [WP_026742270_1] or BLU64_RS05045 [WP_026742700_1] or WP_026743240.1.
- Nitrate [extracellular space] ⇌ Nitrate [periplasm]. Nitrate transport via diffusion (extracellular to periplasm), encoded by BLU64_RS02690 [WP_026742270_1] or BLU64_RS05045 [WP_026742700_1] or WP_026743240.1.
- Nitric oxide [extracellular space] ⇌ Nitric oxide [periplasm]. Nitric oxide transport via diffusion (extracellular to periplasm), encoded by BLU64_RS05045 [WP_026742700_1].
- O2 [extracellular space] ⇌ O2 [periplasm]. Oxygen transport via diffusion (extracellular to periplasm), encoded by BLU64_RS05045 [WP_026742700_1].
- Oxaloacetate [extracellular space] ⇌ Oxaloacetate [periplasm]. Oxaloacetate transport via diffusion extracellular to periplasm (EC 5.3.2.2), encoded by BLU64_RS05045 [WP_026742700_1].
- Octanoate (n-C8:0) [extracellular space] ⇌ Octanoate (n-C8:0) [periplasm]. Octanoate transport via diffusion (extracellular to periplasm), encoded by BLU64_RS05045 [WP_026742700_1].
- Ornithine [extracellular space] ⇌ Ornithine [periplasm]. Ornithine transport via diffusion (extracellular to periplasm), encoded by BLU64_RS05045 [WP_026742700_1].
- Orotate [extracellular space] ⇌ Orotate [periplasm]. Orotate transport via diffusion (extracellular to periplasm), encoded by BLU64_RS05045 [WP_026742700_1].
- Phenylacetaldehyde [extracellular space] ⇌ Phenylacetaldehyde [periplasm]. Phenethylacetaldehyde transport via diffusion (extracellular to periplasm), encoded by BLU64_RS05045 [WP_026742700_1].
- L-Phenylalanine [extracellular space] ⇌ L-Phenylalanine [periplasm]. L-phenylalanine transport via diffusion (extracellular to periplasm), encoded by BLU64_RS05045 [WP_026742700_1].
- Phosphate [extracellular space] ⇌ Phosphate [periplasm]. Phosphate transport via diffusion (extracellular to periplasm), encoded by BLU64_RS02690 [WP_026742270_1] or BLU64_RS05045 [WP_026742700_1] or WP_026743240.1.
- (R)-Pantothenate [extracellular space] ⇌ (R)-Pantothenate [periplasm]. Pantothenate transport via diffusion (extracellular to periplasm), encoded by BLU64_RS05045 [WP_026742700_1].
- Propanal [extracellular space] ⇌ Propanal [periplasm]. Propanal transport via diffusion (extracellular to periplasm), encoded by BLU64_RS05045 [WP_026742700_1].
- Propionate (n-C3:0) [extracellular space] ⇌ Propionate (n-C3:0) [periplasm]. Propionate transport via diffusion, encoded by BLU64_RS02690 [WP_026742270_1] or BLU64_RS05045 [WP_026742700_1] or WP_026743240.1.
- Phenylpropanoate [extracellular space] ⇌ Phenylpropanoate [periplasm]. 3-phenylpropionate transport via diffusion (extracellular to periplasm), encoded by BLU64_RS05045 [WP_026742700_1].
- Phosphonate [extracellular space] ⇌ Phosphonate [periplasm]. Phosphonate transport via diffusion (extracellular to periplasm), encoded by BLU64_RS05045 [WP_026742700_1].
- L-Prolinylglycine [extracellular space] ⇌ L-Prolinylglycine [periplasm]. L-Prolinylglycine transport via diffusion (extracellular to periplasm), encoded by BLU64_RS05045 [WP_026742700_1].
- L-Proline [extracellular space] ⇌ L-Proline [periplasm]. L-proline transport via diffusion (extracellular to periplasm), encoded by BLU64_RS05045 [WP_026742700_1].
- Putrescine [extracellular space] ⇌ Putrescine [periplasm]. Putrescine transport via diffusion (extracellular to periplasm), encoded by BLU64_RS05045 [WP_026742700_1].
- Pyridoxamine [extracellular space] ⇌ Pyridoxamine [periplasm]. Pyridoxamine transport via diffusion (extracellular), encoded by BLU64_RS05045 [WP_026742700_1].
- Pyruvate [extracellular space] ⇌ Pyruvate [periplasm]. Pyruvate transport via diffusion (extracellular to periplasm), encoded by BLU64_RS02690 [WP_026742270_1] or BLU64_RS05045 [WP_026742700_1] or WP_026743240.1.
- Quinate [extracellular space] ⇌ Quinate [periplasm]. Quinate transport via diffusion (extracellular to periplasm), encoded by BLU64_RS05045 [WP_026742700_1].
- Raffinose [extracellular space] ⇌ Raffinose [periplasm]. Raffinose transport transport via diffusion extracellular to periplasm, encoded by BLU64_RS04140 [WP_026742544_1] or BLU64_RS05045 [WP_026742700_1].
- D-Ribose [extracellular space] ⇌ D-Ribose [periplasm]. Ribose transport via diffusion (extracellular to periplasm), encoded by BLU64_RS05045 [WP_026742700_1].
- L-Serine [extracellular space] ⇌ L-Serine [periplasm]. L-serine transport via diffusion (extracellular to periplasm), encoded by BLU64_RS05045 [WP_026742700_1].
- Shikimate [extracellular space] ⇌ Shikimate [periplasm]. Shikimate transport via diffusion (extracellular to periplasm), encoded by BLU64_RS05045 [WP_026742700_1].
- Sulfite [extracellular space] ⇌ Sulfite [periplasm]. Sulfite transport via diffusion (extracellular to periplasm), encoded by BLU64_RS02690 [WP_026742270_1] or BLU64_RS05045 [WP_026742700_1] or WP_026743240.1.
- Sulfate [extracellular space] ⇌ Sulfate [periplasm]. Sulfate transport via diffusion (extracellular to periplasm), encoded by BLU64_RS02690 [WP_026742270_1] or BLU64_RS05045 [WP_026742700_1] or WP_026743240.1.
- Spermidine [extracellular space] ⇌ Spermidine [periplasm]. Spermidine transport via diffusion (extracellular to periplasm), encoded by BLU64_RS05045 [WP_026742700_1].
- Succinate [extracellular space] ⇌ Succinate [periplasm]. Succinate transport via diffusion (extracellular to periplasm), encoded by BLU64_RS05045 [WP_026742700_1].
- Sucrose [extracellular space] ⇌ Sucrose [periplasm]. Sucrose transport transport via diffusion (extracellular to periplasm), encoded by BLU64_RS05045 [WP_026742700_1] or BLU64_RS12295 [WP_026744068_1].
- Sucrose [periplasm] → Sucrose [cytosol]. Sucrose transport via permease, encoded by BLU64_RS08335 [WP_026740414_1].
- Sulfoacetate [extracellular space] ⇌ Sulfoacetate [periplasm]. Sulfoaceate transport via diffusion (extracellular to periplasm), encoded by BLU64_RS02690 [WP_026742270_1] or BLU64_RS05045 [WP_026742700_1] or WP_026743240.1.
- D-tartrate [extracellular space] ⇌ D-tartrate [periplasm]. D-tartrate transport via diffusion (extracellular to periplasm), encoded by BLU64_RS05045 [WP_026742700_1].
- Taurine [extracellular space] ⇌ Taurine [periplasm]. Taurine transport via diffusion (extracellular to periplasm), encoded by BLU64_RS02690 [WP_026742270_1] or BLU64_RS05045 [WP_026742700_1] or WP_026743240.1.
- Thiocyanate [extracellular space] ⇌ Thiocyanate [periplasm]. Thiocyanate transport via diffusion (extracellular to periplasm), encoded by BLU64_RS05045 [WP_026742700_1].
- Tetrathionate [extracellular space] ⇌ Tetrathionate [periplasm]. Tetrathionate transport via diffusion extracellular to periplasm, encoded by BLU64_RS05045 [WP_026742700_1].
- Thymidine [extracellular space] ⇌ Thymidine [periplasm]. Thymidine transport via diffusion (extracellular to periplasm), encoded by BLU64_RS05045 [WP_026742700_1].
- Thiamin [extracellular space] ⇌ Thiamin [periplasm]. Thiamine transport via diffusion (extracellular to periplasm), encoded by BLU64_RS05045 [WP_026742700_1].
- L-Threonine [extracellular space] ⇌ L-Threonine [periplasm]. L-threonine transport via diffusion (extracellular to periplasm), encoded by BLU64_RS05045 [WP_026742700_1].
- Thymine [extracellular space] ⇌ Thymine [periplasm]. Thymine transport via diffusion (extracellular to periplasm), encoded by BLU64_RS05045 [WP_026742700_1].
- Trimethylamine N-oxide [extracellular space] ⇌ Trimethylamine N-oxide [periplasm]. Trimethylamine N-oxide transport via diffusion (extracellular to periplasm), encoded by BLU64_RS05045 [WP_026742700_1].
- Trimethylamine [extracellular space] ⇌ Trimethylamine [periplasm]. Trimethylamine transport via diffusion (extracellular to periplasm), encoded by BLU64_RS05045 [WP_026742700_1].
- Trehalose [extracellular space] ⇌ Trehalose [periplasm]. Trehalose transport via diffusion (extracellular to periplasm), encoded by BLU64_RS05045 [WP_026742700_1].
- L-Tryptophan [extracellular space] ⇌ L-Tryptophan [periplasm]. L-tryptophan transport via diffusion (extracellular to periplasm), encoded by BLU64_RS05045 [WP_026742700_1].
- Thiosulfate [extracellular space] ⇌ Thiosulfate [periplasm]. Thiosulfate transport via diffusion (extracellular to periplasm), encoded by BLU64_RS02690 [WP_026742270_1] or BLU64_RS05045 [WP_026742700_1] or WP_026743240.1.
- Tetracycline [extracellular space] ⇌ Tetracycline [periplasm]. Tetracycline transport via diffusion (extracellular to periplasm), encoded by BLU64_RS05045 [WP_026742700_1].
- Tyramine [extracellular space] ⇌ Tyramine [periplasm]. Tyramine transport via diffusion (extracellular to periplasm), encoded by BLU64_RS05045 [WP_026742700_1].
- L-Tyrosine [extracellular space] ⇌ L-Tyrosine [periplasm]. L-tyrosine transport via diffusion (extracellular to periplasm), encoded by BLU64_RS05045 [WP_026742700_1].
- UDP-N-acetyl-D-glucosamine [extracellular space] ⇌ UDP-N-acetyl-D-glucosamine [periplasm]. UDP-N-acetyl-D-glucosamine transport via diffusion (extracellular to periplasm), encoded by BLU64_RS05045 [WP_026742700_1].
- UDP-N-acetyl-D-galactosamine [extracellular space] ⇌ UDP-N-acetyl-D-galactosamine [periplasm]. UDP-N-acetyl-D-galactosamine transport via diffusion (extracellular to periplasm), encoded by BLU64_RS05045 [WP_026742700_1].
- UDPgalactose [extracellular space] ⇌ UDPgalactose [periplasm]. UDPgalactose transport via diffusion (extracellular to periplasm), encoded by BLU64_RS05045 [WP_026742700_1].
- UDP-D-glucuronate [extracellular space] ⇌ UDP-D-glucuronate [periplasm]. UDP-D-glucuronate transport via diffusion (extracellular to periplasm), encoded by BLU64_RS05045 [WP_026742700_1].
- UDPglucose [extracellular space] ⇌ UDPglucose [periplasm]. UDPglucose transport via diffusion (extracellular to periplasm), encoded by BLU64_RS05045 [WP_026742700_1].
- UMP [extracellular space] ⇌ UMP [periplasm]. UMP transport via diffusion (extracellular to periplasm), encoded by BLU64_RS05045 [WP_026742700_1].
- Uracil [extracellular space] ⇌ Uracil [periplasm]. Uracil transport via diffusion (extracellular to periplasm), encoded by BLU64_RS05045 [WP_026742700_1].
- Urea [extracellular space] ⇌ Urea [periplasm]. Urea transport via diffusion (extracellular to periplasm), encoded by BLU64_RS05045 [WP_026742700_1].
- L-Valine [extracellular space] ⇌ L-Valine [periplasm]. L-valine transport via diffusion (extracellular to periplasm), encoded by BLU64_RS02690 [WP_026742270_1] or BLU64_RS05045 [WP_026742700_1] or WP_026743240.1.
- Xanthine [extracellular space] ⇌ Xanthine [periplasm]. Xanthine transport via diffusion (extracellular to periplasm), encoded by BLU64_RS05045 [WP_026742700_1].
- Xanthosine 5'-phosphate [extracellular space] ⇌ Xanthosine 5'-phosphate [periplasm]. XMP transport via diffusion (extracellular to periplasm), encoded by BLU64_RS05045 [WP_026742700_1].
- Xanthosine [extracellular space] ⇌ Xanthosine [periplasm]. Xanthosine transport via diffusion (extracellular to periplasm), encoded by BLU64_RS05045 [WP_026742700_1].
- Zinc [extracellular space] ⇌ Zinc [periplasm]. Zinc (Zn+2) transport via diffusion (extracellular to periplasm), encoded by BLU64_RS02690 [WP_026742270_1] or BLU64_RS05045 [WP_026742700_1] or WP_026743240.1.